A KEGG organism pathway
Organism: Agromyces soli (Prokaryotes > Bacteria > Actinomycetota > Agromyces)
Genes are placed on KEGG's reference pathway by orthology. The organism may not use every step.

[Reaction sequence 1]
1) D-Fructose 6-phosphate => D-Glucosamine 6-phosphate. L-Glutamine + D-Fructose 6-phosphate <=> L-Glutamate + D-Glucosamine 6-phosphate (R00768, EC 2.6.1.16). Catalysed by glutamine---fructose-6-phosphate transaminase (isomerizing): MTP13_06825, glmS (MTP13_09470).
2) D-Glucosamine 6-phosphate <=> alpha-D-Glucosamine 1-phosphate. alpha-D-Glucosamine 1-phosphate <=> D-Glucosamine 6-phosphate (R02060, EC 5.4.2.10). Catalysed by phosphoglucosamine mutase: glmM (MTP13_09460).
3) alpha-D-Glucosamine 1-phosphate => N-Acetyl-alpha-D-glucosamine 1-phosphate. Acetyl-CoA + alpha-D-Glucosamine 1-phosphate <=> CoA + N-Acetyl-alpha-D-glucosamine 1-phosphate (R05332, EC 2.3.1.157). Catalysed by bifunctional UDP-N-acetylglucosamine pyrophosphorylase / glucosamine-1-phosphate N-acetyltransferase: glmU (MTP13_17895).
4) N-Acetyl-alpha-D-glucosamine 1-phosphate => UDP-N-acetyl-alpha-D-glucosamine. UTP + N-Acetyl-alpha-D-glucosamine 1-phosphate <=> Diphosphate + UDP-N-acetyl-alpha-D-glucosamine (R00416, EC 2.7.7.23). Catalysed by bifunctional UDP-N-acetylglucosamine pyrophosphorylase / glucosamine-1-phosphate N-acetyltransferase: glmU.
5) UDP-N-acetyl-alpha-D-glucosamine => UDP-N-acetyl-3-(1-carboxyvinyl)-D-glucosamine. Phosphoenolpyruvate + UDP-N-acetyl-alpha-D-glucosamine <=> UDP-N-acetyl-3-(1-carboxyvinyl)-D-glucosamine + Orthophosphate (R00660, EC 2.5.1.7). Catalysed by UDP-N-acetylglucosamine 1-carboxyvinyltransferase: murA (MTP13_12625).
6) UDP-N-acetyl-3-(1-carboxyvinyl)-D-glucosamine => UDP-N-acetylmuramate. UDP-N-acetylmuramate + NAD+ <=> UDP-N-acetyl-3-(1-carboxyvinyl)-D-glucosamine + NADH + H+ (R03191, EC 1.3.1.98). Catalysed by UDP-N-acetylmuramate dehydrogenase: MTP13_01800. Alternatively: UDP-N-acetylmuramate + NADP+ <=> UDP-N-acetyl-3-(1-carboxyvinyl)-D-glucosamine + NADPH + H+ (R03192, EC 1.3.1.98). Catalysed by UDP-N-acetylmuramate dehydrogenase: MTP13_01800.

[Reaction sequence 2]
1) alpha-D-Glucose => alpha-D-Glucose 6-phosphate. ATP + alpha-D-Glucose <=> ADP + alpha-D-Glucose 6-phosphate (R01786, EC 2.7.1.2). Catalysed by glucokinase: MTP13_00570, MTP13_08995, MTP13_09800, MTP13_09855, MTP13_12135, MTP13_15285. Alternatively: Polyphosphate + alpha-D-Glucose <=> Polyphosphate + alpha-D-Glucose 6-phosphate (R02189, EC 2.7.1.63). Catalysed by polyphosphate glucokinase: MTP13_14590.
2) alpha-D-Glucose 6-phosphate <=> D-Glucose 1-phosphate. D-Glucose 1-phosphate <=> alpha-D-Glucose 6-phosphate (R00959, EC 5.4.2.2). Catalysed by phosphoglucomutase: pgm (MTP13_03250).
3) D-Glucose 1-phosphate <=> UDP-glucose. UTP + D-Glucose 1-phosphate <=> Diphosphate + UDP-glucose (R00289, EC 2.7.7.9). Catalysed by UTP--glucose-1-phosphate uridylyltransferase: galU (MTP13_10300).

[Reaction sequence 3]
1) D-Fructose 6-phosphate <=> D-Mannose 6-phosphate. D-Mannose 6-phosphate <=> D-Fructose 6-phosphate (R00772, EC 5.3.1.8). Catalysed by mannose-6-phosphate isomerase: manA (MTP13_17125).
2) D-Mannose 6-phosphate <=> D-Mannose 1-phosphate (R01818, EC 5.4.2.8). Catalysed by phosphomannomutase: MTP13_17080, MTP13_17490.
3) D-Mannose 1-phosphate <=> GDP-mannose. GTP + D-Mannose 1-phosphate <=> Diphosphate + GDP-mannose (R00885, EC 2.7.7.13). Catalysed by mannose-1-phosphate guanylyltransferase: MTP13_17545.

[Reaction sequence 4]
1) alpha-D-Galactose => alpha-D-Galactose 1-phosphate. ATP + alpha-D-Galactose <=> ADP + alpha-D-Galactose 1-phosphate (R01092, EC 2.7.1.6). Catalysed by galactokinase: galK (MTP13_09935).
2) alpha-D-Galactose 1-phosphate <=> UDP-alpha-D-galactose. UDP-glucose + alpha-D-Galactose 1-phosphate <=> D-Glucose 1-phosphate + UDP-alpha-D-galactose (R00955, EC 2.7.7.12). Catalysed by UDPglucose--hexose-1-phosphate uridylyltransferase: galT (MTP13_09940).

[Reaction sequence 5]
1) UDP-glucose <=> UDP-alpha-D-galactose (R00291, EC 5.1.3.2). Catalysed by UDP-glucose 4-epimerase: galE (MTP13_17110).
2) UDP-alpha-D-galactose <=> UDP-alpha-D-galactofuranose (R00505, EC 5.4.99.9). Catalysed by UDP-galactopyranose mutase: glf (MTP13_17285).

[Further reactions]
  UDP-glucose => UDP-glucuronate. UDP-glucose + H2O + 2 NAD+ <=> UDP-glucuronate + 2 NADH + 2 H+ (R00286, EC 1.1.1.22). Catalysed by UDPglucose 6-dehydrogenase: MTP13_17160.
  D-Glucosamine 6-phosphate => D-Fructose 6-phosphate. D-Glucosamine 6-phosphate + H2O <=> D-Fructose 6-phosphate + Ammonia (R00765, EC 3.5.99.6). Catalysed by glucosamine-6-phosphate deaminase: MTP13_08965, nagB (MTP13_09805).
  UDP-N-acetyl-alpha-D-glucosamine <=> UDP-N-acetyl-D-mannosamine (R00420, EC 5.1.3.14). Catalysed by UDP-N-acetylglucosamine 2-epimerase (non-hydrolysing): wecB (MTP13_17225).
  Chitin => N-Acetyl-D-glucosamine. Chitin + H2O <=> N-Acetyl-D-glucosamine + Chitin (R01206, EC 3.2.1.14). Catalysed by chitinase: MTP13_11585.
  N-Acetyl-D-glucosamine 6-phosphate => D-Glucosamine 6-phosphate. N-Acetyl-D-glucosamine 6-phosphate + H2O <=> D-Glucosamine 6-phosphate + Acetate (R02059, EC 3.5.1.25). Catalysed by N-acetylglucosamine-6-phosphate deacetylase: nagA (MTP13_09835).
  Chitin => Chitobiose. Chitin + H2O <=> Chitobiose + Chitin (R02334, EC 3.2.1.14). Catalysed by chitinase: MTP13_11585.
  Chitobiose => N-Acetyl-D-glucosamine. Chitobiose + H2O <=> 2 N-Acetyl-D-glucosamine (R00022, EC 3.2.1.52). Catalysed by beta-N-acetylhexosaminidase: MTP13_09795, MTP13_14040; hexosaminidase: MTP13_02475, MTP13_09880.
  N-Acetylmuramic acid 6-phosphate <=> N-Acetyl-D-glucosamine 6-phosphate. (R)-Lactate + N-Acetyl-D-glucosamine 6-phosphate <=> N-Acetylmuramic acid 6-phosphate + H2O (R08555, EC 4.2.1.126). Catalysed by N-acetylmuramic acid 6-phosphate etherase: murQ (MTP13_08150).
  alpha-D-Glucose 6-phosphate <=> beta-D-Fructose 6-phosphate (R02740, EC 5.3.1.9). Catalysed by glucose-6-phosphate isomerase: MTP13_13790.
  alpha-D-Glucose 6-phosphate <=> D-Fructose 6-phosphate (R13199, EC 5.3.1.9). Catalysed by glucose-6-phosphate isomerase: MTP13_13790.
  D-Glucose 1-phosphate <=> ADP-glucose. ATP + D-Glucose 1-phosphate <=> Diphosphate + ADP-glucose (R00948, EC 2.7.7.27). Catalysed by glucose-1-phosphate adenylyltransferase: glgC (MTP13_14095).
  UDP-L-arabinose <=> UDP-L-arabinofuranose (R09009, EC 5.4.99.9). Catalysed by UDP-galactopyranose mutase: glf.
  D-Fructose => D-Fructose 6-phosphate. ATP + D-Fructose <=> ADP + D-Fructose 6-phosphate (R00760, EC 2.7.1.4). Catalysed by fructokinase: MTP13_02135.

[Other genes on the map]
  MTP13_09910: N-acetylneuraminate synthase family protein [K01654; EC 2.5.1.56]
  MTP13_17260: N-acetyltransferase [K13018; EC 2.3.1.201]
  MTP13_02790: nucleotide sugar dehydrogenase [K02474; EC 1.1.1.136, 1.1.1.-]

This pathway is Amino sugar and nucleotide sugar metabolism - Agromyces soli.
KEGG pathway asoi00520
Class: Metabolism > Glycan biosynthesis and metabolism

[Modules complete in this genome]
  UDP-Glc biosynthesis, Glc => UDP-Glc (M00549)
  UDP-Gal biosynthesis, Gal => UDP-Gal (M00554)
  UDP-GlcNAc biosynthesis, prokaryotes, Fru-6P => UDP-GlcNAc (M00909)
  UDP-MurNAc biosynthesis, Fru-6P => UDP-MurNAc (M00995)
  UDP-Galf biosynthesis, UDP-Glc => UDP-Galf (M01004)
  GDP-Man biosynthesis, Fru-6P => GDP-Man (M01000)
